EMBL GEMs Eisenibacter elegans DSM 3317: Riboflavin metabolism
Organism: Eisenibacter elegans DSM 3317
3 reactions and 3 genes.
The model file names no subsystems; reactions are grouped by the subsystem or pathway that their identifiers have in BiGG, VMH, KEGG or MetaCyc, so a group may be only a fragment of its pathway.

- FMN + H2O -> Phosphate + Riboflavin in the cytosol. ACP1 FMN (EC 3.1.3.2), encoded by WP_026998247.1.
- GTP + 3 H2O -> Formate + 2 H+ + Diphosphate + 2 5 Diamino 6 hydroxy 4 5 phosphoribosylamino pyrimidine in the cytosol. GTP cyclohydrolase II, encoded by WP_027000887.1.
- H+ + H2O + 2 5 Diamino 6 hydroxy 4 5 phosphoribosylamino pyrimidine -> 5-Amino-6-(5'-phosphoribosylamino)uracil + Ammonium in the cytosol. Diaminohydroxyphosphoribosylaminopyrimidine deaminase, encoded by WP_027000826.1.